Fructose and mannose metabolism - Sulfonitrofixus jiaomeiensis
KEGG pathway sji00051
Organism: Sulfonitrofixus jiaomeiensis (Prokaryotes > Bacteria > Campylobacterota > Sulfonitrofixus)
The steps and any description are KEGG's general ones. This genome's genes are matched to them by orthology.
Only part of this genome's gene assignments is listed here.
Class: Metabolism > Carbohydrate metabolism

[Reactions]
  GDP-mannose => GDP-4-dehydro-6-deoxy-D-mannose. GDP-mannose <=> GDP-4-dehydro-6-deoxy-D-mannose + H2O (R00888, EC 4.2.1.47). Catalysed by GDPmannose 4,6-dehydratase: gmd (WCY20_10930).
  D-Fructose 1,6-bisphosphate <=> D-Glyceraldehyde 3-phosphate. D-Fructose 1,6-bisphosphate <=> Glycerone phosphate + D-Glyceraldehyde 3-phosphate (R01068, EC 4.1.2.13). Catalysed by fructose-bisphosphate aldolase, class II: fbaA (WCY20_04245).
  D-Glyceraldehyde 3-phosphate <=> Glycerone phosphate (R01015, EC 5.3.1.1). Catalysed by triosephosphate isomerase (TIM): WCY20_01540.
  D-Fructose 1-phosphate <=> Glycerone phosphate + D-Glyceraldehyde (R02568, EC 4.1.2.13). Catalysed by fructose-bisphosphate aldolase, class II: fbaA.
  D-Allose 6-phosphate <=> D-Allulose 6-phosphate (R09030, EC 5.3.1.6). Catalysed by ribose 5-phosphate isomerase B: rpiB (WCY20_07005).
